# Novobiocin biosynthesis - Mycolicibacterium monacense
KEGG pathway mmon00401
Organism: Mycolicibacterium monacense (Prokaryotes > Bacteria > Actinomycetota > Mycolicibacterium)
The steps and any description are KEGG's general ones. This genome's genes are matched to them by orthology.
Class: Metabolism > Biosynthesis of other secondary metabolites

Reactions
- L-Tyrosine <=> 3-(4-Hydroxyphenyl)pyruvate. L-Tyrosine + 2-Oxoglutarate <=> 3-(4-Hydroxyphenyl)pyruvate + L-Glutamate (R00734, EC 2.6.1.9). Catalysed by histidinol-phosphate aminotransferase: EWR22_15460, EWR22_16125, EWR22_17310, hisC (EWR22_26895).
- Prephenate => 3-(4-Hydroxyphenyl)pyruvate. Prephenate + NAD+ <=> 3-(4-Hydroxyphenyl)pyruvate + CO2 + NADH + H+ (R01728, EC 1.3.1.12). Catalysed by prephenate dehydrogenase: EWR22_26785.
